9685 (GEMsforTrophicLevels): Aminoacyl-tRNA biosynthesis
Organism: Felis catus
21 reactions and 22 genes.

reaction | equation | compartment | EC | gene rule | PMID
HMR_5130 | ATP + tRNA(tyr) + tyrosine => AMP + L-tyrosyl-tRNA(tyr) + PPi | cytosol | 6.1.1.1 | ENSFCAG00000000704 | -
HMR_5131 | alanine + ATP + tRNA(ala) => AMP + L-alanyl-tRNA(ala) + PPi | cytosol | 6.1.1.7 | ENSFCAG00000009482 | -
HMR_5132 | arginine + ATP + tRNA(arg) => AMP + L-arginyl-tRNA(arg) + PPi | cytosol | 6.1.1.19 | ENSFCAG00000022422 | -
HMR_5133 | asparagine + ATP + tRNA(asn) => AMP + L-asparaginyl-tRNA(asn) + PPi | cytosol | 6.1.1.22 | ENSFCAG00000010822 | -
HMR_5134 | aspartate + ATP + tRNA(asp) => AMP + L-aspartyl-tRNA(asp) + PPi | cytosol | 6.1.1.12 | ENSFCAG00000014295 | -
HMR_5135 | ATP + cysteine + tRNA(cys) => AMP + L-cysteinyl-tRNA(cys) + PPi | cytosol | 6.1.1.16 | ENSFCAG00000006946 | -
HMR_5136 | ATP + glutamine + tRNA(gln) => AMP + L-glutaminyl-tRNA(gln) + PPi | cytosol | 6.1.1.18 | ENSFCAG00000009846 | -
HMR_5137 | ATP + glutamate + tRNA(glu) => AMP + L-glutamyl-tRNA(glu) + PPi | cytosol | 6.1.1.17 | ENSFCAG00000002590 | -
HMR_5138 | ATP + glycine + tRNA(gly) => AMP + glycyl-tRNA(gly) + PPi | cytosol | 6.1.1.14 | ENSFCAG00000011415 | -
HMR_5139 | ATP + histidine + tRNA(his) => AMP + L-histidyl-tRNA(his) + PPi | cytosol | 6.1.1.21 | ENSFCAG00000001286 | -
HMR_5140 | ATP + isoleucine + tRNA(ile) => AMP + L-isoleucyl-tRNA(ile) + PPi | cytosol | 6.1.1.5 | ENSFCAG00000000817 | -
HMR_5141 | ATP + leucine + tRNA(leu) => AMP + L-leucyl-tRNA(leu) + PPi | cytosol | 6.1.1.4 | ENSFCAG00000008715 | -
HMR_5142 | ATP + lysine + tRNA(lys) => AMP + L-lysyl-tRNA(lys) + PPi | cytosol | 6.1.1.6 | ENSFCAG00000008573 | -
HMR_5143 | ATP + methionine + tRNA(met) => AMP + L-methionyl-tRNA(met) + PPi | cytosol | 6.1.1.10 | ENSFCAG00000002083 | -
HMR_5144 | 10-formyl-THF + L-methionyl-tRNA(met) => N-formylmethionyl-tRNA + THF | cytosol | 2.1.2.9 | ENSFCAG00000011455 | -
HMR_5145 | ATP + phenylalanine + tRNA(phe) => AMP + L-phenylalanyl-tRNA(phe) + PPi | cytosol | 6.1.1.20 | ENSFCAG00000023511 and ENSFCAG00000026772 | -
HMR_5146 | ATP + proline + tRNA(pro) => AMP + L-prolyl-tRNA(pro) + PPi | cytosol | 6.1.1.15 | ENSFCAG00000002590 | -
HMR_5147 | ATP + serine + tRNA(ser) => AMP + L-seryl-tRNA(ser) + PPi | cytosol | 6.1.1.11 | ENSFCAG00000015258 or ENSFCAG00000029755 | -
HMR_5148 | ATP + threonine + tRNA(thr) => AMP + L-threonyl-tRNA(thr) + PPi | cytosol | 6.1.1.3 | ENSFCAG00000002351 | -
HMR_5149 | ATP + tRNA(trp) + tryptophan => AMP + L-tryptophanyl-tRNA(trp) + PPi | cytosol | 6.1.1.2 | ENSFCAG00000010002 | -
HMR_5150 | ATP + tRNA(val) + valine => AMP + L-valyl-tRNA(val) + PPi | cytosol | 6.1.1.9 | ENSFCAG00000004510 | -

Genes: ENSFCAG00000000704, ENSFCAG00000009482, ENSFCAG00000022422, ENSFCAG00000010822, ENSFCAG00000014295, ENSFCAG00000006946, ENSFCAG00000009846, ENSFCAG00000002590, ENSFCAG00000011415, ENSFCAG00000001286, ENSFCAG00000000817, ENSFCAG00000008715, ENSFCAG00000008573, ENSFCAG00000002083, ENSFCAG00000011455, ENSFCAG00000023511, ENSFCAG00000026772, ENSFCAG00000015258, ENSFCAG00000029755, ENSFCAG00000002351, ENSFCAG00000010002, ENSFCAG00000004510